Malonyl-CoA biosynthesis in Pseudomonas eucalypticola

Class: Lipid metabolism. Proteins placed by automatic annotation (unreviewed entries).

Sub-pathway: malonyl-CoA from acetyl-CoA
Step 1 of 1: biotin carboxylase (EC 6.3.4.14). Genes: accC (HWQ56_03190, A0A7D5D4N3), accC (HWQ56_17095, A0A7D5D8F1)
  N(6)-biotinyl-L-lysyl-[protein] + hydrogencarbonate + ATP = N(6)-carboxybiotinyl-L-lysyl-[protein] + ADP + phosphate + H(+) [RHEA:13501]
Step 1 of 1: acetyl-CoA carboxytransferase (EC 2.1.3.15). Genes: accA (HWQ56_22060, A0A7D5D9U8), accD (HWQ56_07635, A0A7D5H4J8)
  N(6)-carboxybiotinyl-L-lysyl-[protein] + acetyl-CoA = N(6)-biotinyl-L-lysyl-[protein] + malonyl-CoA [RHEA:54728]
